Caprolactam degradation - Yersinia pseudotuberculosis IP 31758 (serotype O:1b)
KEGG pathway ypi00930
Organism: Yersinia pseudotuberculosis IP 31758 (serotype O:1b) (Prokaryotes > Bacteria > Enterobacteria > Yersinia)
Projected from a reference pathway through KEGG orthologs, so not all of it need apply to this organism.
Class: Metabolism > Xenobiotics biodegradation and metabolism

## Reactions
* 5-Carboxy-2-pentenoyl-CoA => (3S)-3-Hydroxyadipyl-CoA. 5-Carboxy-2-pentenoyl-CoA + H2O <=> (3S)-3-Hydroxyadipyl-CoA (R06942, EC 4.2.1.17). Catalysed by 3-hydroxyacyl-CoA dehydrogenase / enoyl-CoA hydratase / 3-hydroxybutyryl-CoA epimerase: fadJ (YpsIP31758_1400); 3-hydroxyacyl-CoA dehydrogenase / enoyl-CoA hydratase / 3-hydroxybutyryl-CoA epimerase / enoyl-CoA isomerase: fadB (YpsIP31758_0283).
* (3S)-3-Hydroxyadipyl-CoA => 3-Oxoadipyl-CoA. (3S)-3-Hydroxyadipyl-CoA + NAD+ <=> 3-Oxoadipyl-CoA + NADH + H+ (R06941, EC 1.1.1.35). Catalysed by 3-hydroxyacyl-CoA dehydrogenase / enoyl-CoA hydratase / 3-hydroxybutyryl-CoA epimerase: fadJ; 3-hydroxyacyl-CoA dehydrogenase / enoyl-CoA hydratase / 3-hydroxybutyryl-CoA epimerase / enoyl-CoA isomerase: fadB.

## Compounds on the reference map, across all species
Cyclohexanone; Cyclohexylamine; Cyclohexanol; 2-Hydroxycyclohexan-1-one; N-(6-Aminohexanoyl)-6-aminohexanoate; epsilon-Caprolactone; 3-Oxoadipyl-CoA; 6-Aminohexanoate; Cyclohexylsulfamate; 6-Hydroxyhexan-6-olide; trans-1,2-Cyclohexanediol; 1,8-Diazacyclotetradecane-2,9-dione; Adipate semialdehyde; 6-Hydroxyhexanoic acid; Adipate; Cyclohexane-1,2-dione; epsilon-Caprolactam; Cyclohexane; N-Cyclohexylformamide; Cyclohexyl isocyanide; cis-1,2-Cyclohexanediol; Adipyl-CoA; 5-Carboxy-2-pentenoyl-CoA; (3S)-3-Hydroxyadipyl-CoA; [N-(6-Aminohexanoyl)]n; 6-Aminohexanoate cyclic oligomer

## Related pathways
* Benzoate degradation
